Target: Adsl
Organism: Rattus norvegicus (translated from human by orthology)
Identifier: A0A8I5ZTN5

Regulation collected from pathway and interaction resources:
Egln2 activates Adsl [SIGNOR; PMID 31729379]
Myc (Myc proto-oncogene protein) activates Adsl [SPIKE; PMID 17093053]
Myc (Myc proto-oncogene protein) induces transcription of Adsl [Pavlidis2021; PMID 18628958]